Peaxi162Scf00010g00269 targets
Petunia axillaris, PlantRegMap

Method: promoter scan with the factor's binding motif, no further support

Genes with the motif in their promoter (744):
Peaxi162Scf00000g03514, Peaxi162Scf00001g00055, Peaxi162Scf00001g03224, Peaxi162Scf00001g03411, Peaxi162Scf00001g10221, Peaxi162Scf00002g00313, Peaxi162Scf00002g00511, Peaxi162Scf00002g01611, Peaxi162Scf00002g02218, Peaxi162Scf00003g00115, Peaxi162Scf00003g00168, Peaxi162Scf00003g00473, Peaxi162Scf00003g01338, Peaxi162Scf00003g02442, Peaxi162Scf00003g03027, Peaxi162Scf00003g04919, Peaxi162Scf00003g05131, Peaxi162Scf00003t00279, Peaxi162Scf00004g02626, Peaxi162Scf00004g03717, Peaxi162Scf00006g00149, Peaxi162Scf00006g00433, Peaxi162Scf00006g00535, Peaxi162Scf00006g00811, Peaxi162Scf00007g00833,
Peaxi162Scf00007g01340, Peaxi162Scf00008g03716, Peaxi162Scf00008t00451, Peaxi162Scf00009g00081, Peaxi162Scf00009g03018, Peaxi162Scf00010g00116, Peaxi162Scf00010g03312, Peaxi162Scf00011g00293, Peaxi162Scf00011g00363, Peaxi162Scf00011g01425, Peaxi162Scf00011g01641, Peaxi162Scf00011t00022, Peaxi162Scf00011t00291, Peaxi162Scf00013g00937, Peaxi162Scf00013g03437, Peaxi162Scf00013t00341, Peaxi162Scf00014g00287, Peaxi162Scf00014g02915, Peaxi162Scf00015g00109, Peaxi162Scf00015g00308, Peaxi162Scf00015g00456, Peaxi162Scf00015g00532, Peaxi162Scf00015g02918, Peaxi162Scf00016g00826, Peaxi162Scf00016g01731,
Peaxi162Scf00016g01742, Peaxi162Scf00016g01912, Peaxi162Scf00017g02641, Peaxi162Scf00017g02716, Peaxi162Scf00017g02910, Peaxi162Scf00017g03277, Peaxi162Scf00018g00203, Peaxi162Scf00018g00311, Peaxi162Scf00020g00813, Peaxi162Scf00020g01126, Peaxi162Scf00020g01228, Peaxi162Scf00021g00718, Peaxi162Scf00022g00037, Peaxi162Scf00023g00718, Peaxi162Scf00023g02229, Peaxi162Scf00024g02016, Peaxi162Scf00024g02222, Peaxi162Scf00025g00282, Peaxi162Scf00025g02322, Peaxi162Scf00025t00061, Peaxi162Scf00026g00312, Peaxi162Scf00026g02512, Peaxi162Scf00026g10312, Peaxi162Scf00027g00213, Peaxi162Scf00030g00277,
Peaxi162Scf00030g02415, Peaxi162Scf00032g00064, Peaxi162Scf00033g00415, Peaxi162Scf00036g00818, Peaxi162Scf00037g01216, Peaxi162Scf00038g00222, Peaxi162Scf00038g00722, Peaxi162Scf00038g00727, Peaxi162Scf00038g00838, Peaxi162Scf00038g01829, Peaxi162Scf00038g01911, Peaxi162Scf00038g01951, Peaxi162Scf00038g02224, Peaxi162Scf00038g02237, Peaxi162Scf00038g02414, Peaxi162Scf00039g00141, Peaxi162Scf00039g00818, Peaxi162Scf00039g02111, Peaxi162Scf00041g00432, Peaxi162Scf00041g01739, Peaxi162Scf00042t00251, Peaxi162Scf00046g00248, Peaxi162Scf00047g00063, Peaxi162Scf00047g00439, Peaxi162Scf00047g01633,
Peaxi162Scf00047g01818, Peaxi162Scf00047g02035, Peaxi162Scf00050g00119, Peaxi162Scf00050g00214, Peaxi162Scf00050g00417, Peaxi162Scf00050g02313, Peaxi162Scf00050t00211, Peaxi162Scf00051g00105, Peaxi162Scf00052g02011, Peaxi162Scf00053g00253, Peaxi162Scf00053g00618, Peaxi162Scf00054g00197, Peaxi162Scf00056g00045, Peaxi162Scf00056g00119, Peaxi162Scf00057g00523, Peaxi162Scf00058g00236, Peaxi162Scf00058g02212, Peaxi162Scf00058g02410, Peaxi162Scf00059g00129, Peaxi162Scf00061g00092, Peaxi162Scf00062g00920, Peaxi162Scf00063g00114, Peaxi162Scf00063g00159, Peaxi162Scf00063g00244, Peaxi162Scf00063g00311,
Peaxi162Scf00064g00826, Peaxi162Scf00064g01432, Peaxi162Scf00064g01532, Peaxi162Scf00066g00164, Peaxi162Scf00066g00613, Peaxi162Scf00066g01516, Peaxi162Scf00068g00172, Peaxi162Scf00068g00247, Peaxi162Scf00069g02110, Peaxi162Scf00070g00028, Peaxi162Scf00071g00095, Peaxi162Scf00072g00021, Peaxi162Scf00072g00222, Peaxi162Scf00072g00229, Peaxi162Scf00073g00028, Peaxi162Scf00073g00226, Peaxi162Scf00074g00526, Peaxi162Scf00074g00629, Peaxi162Scf00074g00634, Peaxi162Scf00074g00927, Peaxi162Scf00074g01026, Peaxi162Scf00074g01528, Peaxi162Scf00074g01819, Peaxi162Scf00075g01237, Peaxi162Scf00075g01919,
Peaxi162Scf00076g00081, Peaxi162Scf00076g00918, Peaxi162Scf00077g00146, Peaxi162Scf00078g00243, Peaxi162Scf00078g01021, Peaxi162Scf00078g01329, Peaxi162Scf00078g01335, Peaxi162Scf00080g00202, Peaxi162Scf00080g01010, Peaxi162Scf00081g00148, Peaxi162Scf00082g00148, Peaxi162Scf00082g01216, Peaxi162Scf00083g00015, Peaxi162Scf00083g00714, Peaxi162Scf00084g00915, Peaxi162Scf00086g00615, Peaxi162Scf00086g00916, Peaxi162Scf00087g00014, Peaxi162Scf00088g01117, Peaxi162Scf00088g01217, Peaxi162Scf00089g00016, Peaxi162Scf00089g00126, Peaxi162Scf00089g00426, Peaxi162Scf00089g01432, Peaxi162Scf00092g00032,
Peaxi162Scf00092t00041, Peaxi162Scf00094g01915, Peaxi162Scf00095g00072, Peaxi162Scf00095g00133, Peaxi162Scf00095g00416, Peaxi162Scf00095g01213, Peaxi162Scf00096g01846, Peaxi162Scf00098g00815, Peaxi162Scf00102g01138, Peaxi162Scf00102g01151, Peaxi162Scf00102g01235, Peaxi162Scf00102g01878, Peaxi162Scf00105g00615, Peaxi162Scf00105g01010, Peaxi162Scf00106g00433, Peaxi162Scf00106g02313, Peaxi162Scf00107g01625, Peaxi162Scf00108g00186, Peaxi162Scf00110g00715, Peaxi162Scf00111g01413, Peaxi162Scf00111g01456, Peaxi162Scf00111g01477, Peaxi162Scf00111g01478, Peaxi162Scf00113g00024, Peaxi162Scf00114g00810,
Peaxi162Scf00115g00510, Peaxi162Scf00115g01117, Peaxi162Scf00116g01410, Peaxi162Scf00117g00211, Peaxi162Scf00118g01314, Peaxi162Scf00119g00137, Peaxi162Scf00120g00020, Peaxi162Scf00120g00033, Peaxi162Scf00120g00716, Peaxi162Scf00120g00721, Peaxi162Scf00121g00414, Peaxi162Scf00122g02417, Peaxi162Scf00123g01013, Peaxi162Scf00126g00123, Peaxi162Scf00126g00231, Peaxi162Scf00126g00241, Peaxi162Scf00126g01514, Peaxi162Scf00128g00137, Peaxi162Scf00128g00166, Peaxi162Scf00128g00443, Peaxi162Scf00128g00627, Peaxi162Scf00128g00826, Peaxi162Scf00128g00827, Peaxi162Scf00128g00930, Peaxi162Scf00128g01143,
Peaxi162Scf00128g01224, Peaxi162Scf00128g01332, Peaxi162Scf00129g00239, Peaxi162Scf00129g01124, Peaxi162Scf00129g01535, Peaxi162Scf00129t00051, Peaxi162Scf00130g00723, Peaxi162Scf00130g01333, Peaxi162Scf00131g00129, Peaxi162Scf00131g00138, Peaxi162Scf00132g00819, Peaxi162Scf00132g01313, Peaxi162Scf00133g00016, Peaxi162Scf00133g00155, Peaxi162Scf00133g00726, Peaxi162Scf00133g01416, Peaxi162Scf00135g00138, Peaxi162Scf00135g00213, Peaxi162Scf00136g01214, Peaxi162Scf00136g02012, Peaxi162Scf00141g01224, Peaxi162Scf00141g01331, Peaxi162Scf00145g00103, Peaxi162Scf00145g00187, Peaxi162Scf00146g00112,
Peaxi162Scf00147g00083, Peaxi162Scf00150g00062, Peaxi162Scf00150g00711, Peaxi162Scf00152g00027, Peaxi162Scf00152g00827, Peaxi162Scf00152g01234, Peaxi162Scf00152g01538, Peaxi162Scf00153g00815, Peaxi162Scf00153g01013, Peaxi162Scf00154g00618, Peaxi162Scf00155g00315, Peaxi162Scf00156g00015, Peaxi162Scf00157g00014, Peaxi162Scf00158g00123, Peaxi162Scf00159g00048, Peaxi162Scf00159g01112, Peaxi162Scf00160g00521, Peaxi162Scf00160g01038, Peaxi162Scf00160g01745, Peaxi162Scf00161g00066, Peaxi162Scf00163g00092, Peaxi162Scf00164g01414, Peaxi162Scf00165g01727, Peaxi162Scf00166g00107, Peaxi162Scf00167g00091,
Peaxi162Scf00168g00074, Peaxi162Scf00169g00064, Peaxi162Scf00169t00021, Peaxi162Scf00170g00121, Peaxi162Scf00170g00123, Peaxi162Scf00170g00413, Peaxi162Scf00170g00919, Peaxi162Scf00171g00065, Peaxi162Scf00171g00346, Peaxi162Scf00171g00419, Peaxi162Scf00171g01126, Peaxi162Scf00174g00101, Peaxi162Scf00176g01520, Peaxi162Scf00177g00124, Peaxi162Scf00177g00220, Peaxi162Scf00178g00048, Peaxi162Scf00178g00113, Peaxi162Scf00178t00001, Peaxi162Scf00179g00539, Peaxi162Scf00180g00029, Peaxi162Scf00188g00931, Peaxi162Scf00192g01618, Peaxi162Scf00193t00011, Peaxi162Scf00194g00625, Peaxi162Scf00194g00630,
Peaxi162Scf00194g00635, Peaxi162Scf00195g00522, Peaxi162Scf00201g00128, Peaxi162Scf00202g00012, Peaxi162Scf00203g00128, Peaxi162Scf00205g01124, Peaxi162Scf00207g00634, Peaxi162Scf00207g00637, Peaxi162Scf00207g00642, Peaxi162Scf00207g00840, Peaxi162Scf00207g01363, Peaxi162Scf00207g01530, Peaxi162Scf00207g01622, Peaxi162Scf00209g00020, Peaxi162Scf00209g00845, Peaxi162Scf00211g00218, Peaxi162Scf00211g00219, Peaxi162Scf00211g00234, Peaxi162Scf00212g00111, Peaxi162Scf00213g01514, Peaxi162Scf00216t00011, Peaxi162Scf00218g00096, Peaxi162Scf00219g00003, Peaxi162Scf00221t00061, Peaxi162Scf00222g00058,
Peaxi162Scf00222g00530, Peaxi162Scf00223g01515, Peaxi162Scf00223t00011, Peaxi162Scf00224g00119, Peaxi162Scf00231g00250, Peaxi162Scf00231g00252, Peaxi162Scf00232g00030, Peaxi162Scf00232g00083, Peaxi162Scf00235g00317, Peaxi162Scf00238g00062, Peaxi162Scf00242g01319, Peaxi162Scf00244g00413, Peaxi162Scf00247g00314, Peaxi162Scf00252g00056, Peaxi162Scf00252g00410, Peaxi162Scf00252g00914, Peaxi162Scf00253g00723, Peaxi162Scf00254g00712, Peaxi162Scf00255t00001, Peaxi162Scf00258g00527, Peaxi162Scf00258g00724, Peaxi162Scf00258g00921, Peaxi162Scf00259g00018, Peaxi162Scf00259g00026, Peaxi162Scf00259t00061,
Peaxi162Scf00262g00611, Peaxi162Scf00263g00320, Peaxi162Scf00263g00522, Peaxi162Scf00263g00918, Peaxi162Scf00266g00081, Peaxi162Scf00268g00614, Peaxi162Scf00270g00009, Peaxi162Scf00270g00089, Peaxi162Scf00271g00023, Peaxi162Scf00272g00049, Peaxi162Scf00274g00115, Peaxi162Scf00274g00346, Peaxi162Scf00274g00523, Peaxi162Scf00282g00336, Peaxi162Scf00284g00033, Peaxi162Scf00284g01038, Peaxi162Scf00285g00227, Peaxi162Scf00285g00230, Peaxi162Scf00285g00720, Peaxi162Scf00286g00244, Peaxi162Scf00286g00648, Peaxi162Scf00287g00115, Peaxi162Scf00287g00141, Peaxi162Scf00288g00912, Peaxi162Scf00288g01313,
Peaxi162Scf00290g00102, Peaxi162Scf00294g00813, Peaxi162Scf00299g00422, Peaxi162Scf00300g00088, Peaxi162Scf00301g00615, Peaxi162Scf00303g00012, Peaxi162Scf00304g01223, Peaxi162Scf00305g00521, Peaxi162Scf00305t00041, Peaxi162Scf00314g00524, Peaxi162Scf00314g00530, Peaxi162Scf00314g00710, Peaxi162Scf00314g00728, Peaxi162Scf00314g00733, Peaxi162Scf00315g00039, Peaxi162Scf00316g00045, Peaxi162Scf00316g00058, Peaxi162Scf00316g00328, Peaxi162Scf00316g00329, Peaxi162Scf00316g00411, Peaxi162Scf00316g00521, Peaxi162Scf00321g00071, Peaxi162Scf00322g00914, Peaxi162Scf00322g00917, Peaxi162Scf00326g00062,
Peaxi162Scf00326g00065, Peaxi162Scf00327g00413, Peaxi162Scf00328g00527, Peaxi162Scf00329g00431, Peaxi162Scf00332g00322, Peaxi162Scf00332g00543, Peaxi162Scf00334g00006, Peaxi162Scf00336g01717, Peaxi162Scf00336g01718, Peaxi162Scf00338g00046, Peaxi162Scf00338g00116, Peaxi162Scf00338g00618, Peaxi162Scf00339t00061, Peaxi162Scf00340g00006, Peaxi162Scf00340g00071, Peaxi162Scf00340g00111, Peaxi162Scf00341g00624, Peaxi162Scf00342g00025, Peaxi162Scf00342g00098, Peaxi162Scf00345g00619, Peaxi162Scf00345t00061, Peaxi162Scf00349g00038, Peaxi162Scf00351g00530, Peaxi162Scf00351g00911, Peaxi162Scf00353g00744,
Peaxi162Scf00354g00068, Peaxi162Scf00354g00112, Peaxi162Scf00358g00058, Peaxi162Scf00359g00411, Peaxi162Scf00360g00616, Peaxi162Scf00362g00038, Peaxi162Scf00362g00434, Peaxi162Scf00362g01037, Peaxi162Scf00362g01184, Peaxi162Scf00362g11102, Peaxi162Scf00365g00056, Peaxi162Scf00369g00812, Peaxi162Scf00373g00122, Peaxi162Scf00374g00732, Peaxi162Scf00377g00076, Peaxi162Scf00378g00417, Peaxi162Scf00379g00086, Peaxi162Scf00379g00087, Peaxi162Scf00379g00210, Peaxi162Scf00380g01015, Peaxi162Scf00382g00061, Peaxi162Scf00384g00046, Peaxi162Scf00386g00004, Peaxi162Scf00387g00045, Peaxi162Scf00388g01015,
Peaxi162Scf00389g00621, Peaxi162Scf00389g00949, Peaxi162Scf00392g00028, Peaxi162Scf00395t00071, Peaxi162Scf00396g01321, Peaxi162Scf00398g00810, Peaxi162Scf00399g00714, Peaxi162Scf00401g00615, Peaxi162Scf00403g00524, Peaxi162Scf00406g01119, Peaxi162Scf00407g00416, Peaxi162Scf00408g00521, Peaxi162Scf00408g00712, Peaxi162Scf00409g00220, Peaxi162Scf00411g00817, Peaxi162Scf00412g00073, Peaxi162Scf00413g00516, Peaxi162Scf00413g00828, Peaxi162Scf00416g00516, Peaxi162Scf00417g01337, Peaxi162Scf00417t00081, Peaxi162Scf00418g00024, Peaxi162Scf00420g00340, Peaxi162Scf00424g00112, Peaxi162Scf00424g00414,
Peaxi162Scf00426g00011, Peaxi162Scf00429g00017, Peaxi162Scf00430g00515, Peaxi162Scf00433g00028, Peaxi162Scf00434g00727, Peaxi162Scf00444g00238, Peaxi162Scf00444g00317, Peaxi162Scf00444t00031, Peaxi162Scf00446g00052, Peaxi162Scf00447g00058, Peaxi162Scf00447g00116, Peaxi162Scf00447g00213, Peaxi162Scf00451g00713, Peaxi162Scf00452g00331, Peaxi162Scf00452g00834, Peaxi162Scf00452g00844, Peaxi162Scf00454g00012, Peaxi162Scf00456g00029, Peaxi162Scf00456t00004, Peaxi162Scf00458g00115, Peaxi162Scf00459g00810, Peaxi162Scf00463g00021, Peaxi162Scf00463g00052, Peaxi162Scf00464g00325, Peaxi162Scf00464g00431,
Peaxi162Scf00464g00433, Peaxi162Scf00469g00034, Peaxi162Scf00469g00419, Peaxi162Scf00472g00069, Peaxi162Scf00472g00081, Peaxi162Scf00473g00212, Peaxi162Scf00474g00213, Peaxi162Scf00474g00723, Peaxi162Scf00474g00732, Peaxi162Scf00475g00416, Peaxi162Scf00475g00713, Peaxi162Scf00480g00018, Peaxi162Scf00481g00732, Peaxi162Scf00483g00001, Peaxi162Scf00485g01218, Peaxi162Scf00486g00002, Peaxi162Scf00487g00114, Peaxi162Scf00493g00116, Peaxi162Scf00493g00117, Peaxi162Scf00494g00513, Peaxi162Scf00516g00215, Peaxi162Scf00516g00670, Peaxi162Scf00517g00431, Peaxi162Scf00517g00518, Peaxi162Scf00518g00425,
Peaxi162Scf00519g00423, Peaxi162Scf00520g00221, Peaxi162Scf00528g00419, Peaxi162Scf00531g00009, Peaxi162Scf00531g00038, Peaxi162Scf00531g00332, Peaxi162Scf00538g00229, Peaxi162Scf00539g00053, Peaxi162Scf00540g00126, Peaxi162Scf00541g00329, Peaxi162Scf00541g00629, Peaxi162Scf00541g00632, Peaxi162Scf00543g00019, Peaxi162Scf00543g00421, Peaxi162Scf00544g00917, Peaxi162Scf00546g00419, Peaxi162Scf00546g00531, Peaxi162Scf00548g00018, Peaxi162Scf00549g00428, Peaxi162Scf00550g00053, Peaxi162Scf00550g00549, Peaxi162Scf00551g00069, Peaxi162Scf00552g00045, Peaxi162Scf00552g00512, Peaxi162Scf00553g00086,
Peaxi162Scf00556g00517, Peaxi162Scf00559g00415, Peaxi162Scf00560g00733, Peaxi162Scf00562g00038, Peaxi162Scf00562g00611, Peaxi162Scf00563g00316, Peaxi162Scf00563g00525, Peaxi162Scf00568g00417, Peaxi162Scf00569g00417, Peaxi162Scf00571g00412, Peaxi162Scf00573g00053, Peaxi162Scf00578g00525, Peaxi162Scf00583g00215, Peaxi162Scf00583g00232, Peaxi162Scf00584g00112, Peaxi162Scf00585g00014, Peaxi162Scf00594g00523, Peaxi162Scf00602g00110, Peaxi162Scf00604g00424, Peaxi162Scf00611g00412, Peaxi162Scf00612g00138, Peaxi162Scf00612g00139, Peaxi162Scf00613g00021, Peaxi162Scf00613g00044, Peaxi162Scf00614g00073,
Peaxi162Scf00618g00415, Peaxi162Scf00619g00911, Peaxi162Scf00620g00119, Peaxi162Scf00620g00241, Peaxi162Scf00622g00010, Peaxi162Scf00623g00518, Peaxi162Scf00624g00036, Peaxi162Scf00624g00046, Peaxi162Scf00628g00064, Peaxi162Scf00628g00514, Peaxi162Scf00637g00214, Peaxi162Scf00640g00034, Peaxi162Scf00643g00063, Peaxi162Scf00643g00544, Peaxi162Scf00648g00222, Peaxi162Scf00650g00112, Peaxi162Scf00652g00035, Peaxi162Scf00656g00316, Peaxi162Scf00658g00029, Peaxi162Scf00658g00426, Peaxi162Scf00658g00636, Peaxi162Scf00672g00047, Peaxi162Scf00677g00332, Peaxi162Scf00681g00018, Peaxi162Scf00682g00114,
Peaxi162Scf00683g00032, Peaxi162Scf00683g00036, Peaxi162Scf00685g00122, Peaxi162Scf00688g00229, Peaxi162Scf00688g00335, Peaxi162Scf00689g00549, Peaxi162Scf00692g00317, Peaxi162Scf00699g00015, Peaxi162Scf00700g00435, Peaxi162Scf00703g00012, Peaxi162Scf00712g00319, Peaxi162Scf00712g00417, Peaxi162Scf00712g00513, Peaxi162Scf00712g00611, Peaxi162Scf00714g00019, Peaxi162Scf00714g00331, Peaxi162Scf00714g00334, Peaxi162Scf00714g00424, Peaxi162Scf00717g00001, Peaxi162Scf00718g00051, Peaxi162Scf00732g10014, Peaxi162Scf00736g00009, Peaxi162Scf00745g00015, Peaxi162Scf00745g00858, Peaxi162Scf00745g00859,
Peaxi162Scf00753g00052, Peaxi162Scf00753g00333, Peaxi162Scf00753g00438, Peaxi162Scf00757g00002, Peaxi162Scf00757g00113, Peaxi162Scf00763g00431, Peaxi162Scf00764g00112, Peaxi162Scf00767g00113, Peaxi162Scf00767g00418, Peaxi162Scf00769g00003, Peaxi162Scf00770g00316, Peaxi162Scf00776g00116, Peaxi162Scf00783g00313, Peaxi162Scf00784g00034, Peaxi162Scf00786g00322, Peaxi162Scf00789g00216, Peaxi162Scf00789g00529, Peaxi162Scf00789t00052, Peaxi162Scf00793g00314, Peaxi162Scf00793g00362, Peaxi162Scf00795g00012, Peaxi162Scf00797g00012, Peaxi162Scf00801g00218, Peaxi162Scf00802g00239, Peaxi162Scf00815g00038,
Peaxi162Scf00825g00311, Peaxi162Scf00827g00042, Peaxi162Scf00827g00063, Peaxi162Scf00828g00118, Peaxi162Scf00835g00317, Peaxi162Scf00841g00002, Peaxi162Scf00845g00119, Peaxi162Scf00845g00224, Peaxi162Scf00855g00230, Peaxi162Scf00858g00216, Peaxi162Scf00876g00021, Peaxi162Scf00889g00224, Peaxi162Scf00901g00035, Peaxi162Scf00912g00144, Peaxi162Scf00915g00029, Peaxi162Scf00915g00228, Peaxi162Scf00915g00252, Peaxi162Scf00916g00007, Peaxi162Scf00928g00026, Peaxi162Scf00928g00136, Peaxi162Scf00928g10025, Peaxi162Scf00935g00005, Peaxi162Scf00938g00312, Peaxi162Scf00947g00421, Peaxi162Scf00950g00077,
Peaxi162Scf00950g00611, Peaxi162Scf00955g00007, Peaxi162Scf00957g00017, Peaxi162Scf00957g00226, Peaxi162Scf00957g00332, Peaxi162Scf00964g00150, Peaxi162Scf00968g00210, Peaxi162Scf00972g00019, Peaxi162Scf00981g00013, Peaxi162Scf00983g00019, Peaxi162Scf00991g00013, Peaxi162Scf00993g00120, Peaxi162Scf01006g00026, Peaxi162Scf01010g00216, Peaxi162Scf01013g00014, Peaxi162Scf01024g00009, Peaxi162Scf01027g00012, Peaxi162Scf01039g00225, Peaxi162Scf01052g00024, Peaxi162Scf01054g00025, Peaxi162Scf01056g00238, Peaxi162Scf01058g00150, Peaxi162Scf01061g00008, Peaxi162Scf01067g00114, Peaxi162Scf01070g10014,
Peaxi162Scf01073g00115, Peaxi162Scf01086g00110, Peaxi162Scf01121g00112, Peaxi162Scf01132g00127, Peaxi162Scf01132g00141, Peaxi162Scf01132g00351, Peaxi162Scf01133g00014, Peaxi162Scf01142g00019, Peaxi162Scf01149g00119, Peaxi162Scf01161g00121, Peaxi162Scf01164g00024, Peaxi162Scf01168g00015, Peaxi162Scf01172g00034, Peaxi162Scf01176g00135, Peaxi162Scf01184g00015, Peaxi162Scf01211g00117, Peaxi162Scf01216g00070, Peaxi162Scf01217g00011, Peaxi162Scf01253g00002, Peaxi162Scf01290g00246, Peaxi162Scf01302g00033, Peaxi162Scf01302g00038, Peaxi162Scf01311g00020, Peaxi162Scf01313g00009, Peaxi162Scf01324g00245,
Peaxi162Scf01333g00016, Peaxi162Scf01347g00132, Peaxi162Scf01347g00135, Peaxi162Scf01426g00018, Peaxi162Scf01440g00025, Peaxi162Scf01442t00001, Peaxi162Scf01447g00016, Peaxi162Scf01475g00001, Peaxi162Scf01572g00004, Peaxi162Scf01607t00001, Peaxi162Scf01650g00041, Peaxi162Scf01694g00020, Peaxi162Scf01901t00001, Peaxi162Scf02014g00001, Peaxi162Scf02266g00005, Peaxi162Scf03648g00022, Peaxi162Scf03976g00009, Peaxi162Scf08257g00003, Peaxi162Scf28772g00001
